One subsystem of EMBL GEMs Novibacillus thermophilus SG 1, a genome-scale metabolic model of Novibacillus thermophilus SG 1: 10 reactions and 15 genes.
The model file names no subsystems; reactions are grouped by the subsystem or pathway that their identifiers have in BiGG, VMH, KEGG or MetaCyc, so a group may be only a fragment of its pathway.

reaction | equation | compartment | EC | gene rule | PMID
Glycerol-3-phosphate dehydrogenase (ubiquinone-8) | Glycerol 3-phosphate + Ubiquinone-8 => Dihydroxyacetone phosphate + Ubiquinol-8 | cytosol | - | WP_077718946.1 | -
Glycerol-3-phosphate dehydrogenase (menaquinone-8) | Glycerol 3-phosphate + Menaquinone 8 => Dihydroxyacetone phosphate + Menaquinol 8 | cytosol | - | WP_077718946.1 | -
Glycerol-3-phosphate dehydrogenase (demethylmenaquinone-8) | 2-Demethylmenaquinone 8 + Glycerol 3-phosphate => 2-Demethylmenaquinol 8 + Dihydroxyacetone phosphate | cytosol | 1.1.99.5 | WP_077718946.1 | -
Glucose dehydrogenase (ubiquinone-8 as acceptor) (periplasm) | Ubiquinone-8 [cytosol] + D-Glucose [periplasm] + H2O [periplasm] => Ubiquinol-8 [cytosol] + D-Gluconate [periplasm] + H+ [periplasm] | several | - | WP_077719899.1 | -
L-Lactate dehydrogenase (ubiquinone) | L-Lactate + Ubiquinone-8 => Pyruvate + Ubiquinol-8 | cytosol | 1.1.2.3 | WP_077719780.1 | -
L-Lactate dehydrogenase (menaquinone) | L-Lactate + Menaquinone 8 => Menaquinol 8 + Pyruvate | cytosol | 1.1.2.3 | WP_077719780.1 | -
NADH dehydrogenase (ubiquinone-8 ) | H+ + Nicotinamide adenine dinucleotide - reduced + Ubiquinone-8 => Nicotinamide adenine dinucleotide + Ubiquinol-8 | cytosol | - | WP_077721046.1 | -
Nitrite Reductase (NADH) | 5 H+ + 3 Nicotinamide adenine dinucleotide - reduced + Nitrite => 2 H2O + 3 Nicotinamide adenine dinucleotide + Ammonium | cytosol | 1.7.1.4 | WP_077721293.1 | -
QRr | H+ + Nicotinamide adenine dinucleotide phosphate - reduced + Ubiquinone => Nicotinamide adenine dinucleotide phosphate + Ubiquinol | cytosol | - | WP_077721126.1 | -
Thioredoxin reductase (NADPH) | H+ + Nicotinamide adenine dinucleotide phosphate - reduced + Oxidized thioredoxin => Nicotinamide adenine dinucleotide phosphate + Reduced thioredoxin | cytosol | 1.8.1.9 | WP_077718486.1 or WP_077719586.1 or WP_077719637.1 or WP_077719777.1 or WP_077720366.1 or WP_077720509.1 or WP_077721139.1 or (WP_077718486.1 and WP_077718910.1) or (WP_077718486.1 and WP_077719603.1) | -

Genes: WP_077718946.1, WP_077719899.1, WP_077719780.1, WP_077721046.1, WP_077721293.1, WP_077721126.1, WP_077718486.1, WP_077719586.1, WP_077719637.1, WP_077719777.1, WP_077720366.1, WP_077720509.1, WP_077721139.1, WP_077718910.1, WP_077719603.1

Subsystem: Oxidative Phosphorylation